EMBL GEMs Rhodococcus kunmingensis DSM 45001: Transport
Organism: Rhodococcus kunmingensis DSM 45001
75 reactions and 59 genes.
The model file names no subsystems; reactions are grouped by the subsystem or pathway that their identifiers have in BiGG, VMH, KEGG or MetaCyc, so a group may be only a fragment of its pathway.

1. 2 Phosphoglycolate transport inout via proton symport
   H+ [extracellular space] + 2-Phosphoglycolate [extracellular space] ⇌ 2-Phosphoglycolate [cytosol] + H+ [cytosol]

2. L arabinitol transport via passive diffusion
   L Arabinitol [extracellular space] ⇌ L Arabinitol [cytosol]

3. ACYSBMNt
   Acetyl-cystine-bimane [cytosol] ⇌ Acetyl-cystine-bimane [extracellular space]

4. Adenosine transport in via proton symport
   Adenosine [extracellular space] + H+ [extracellular space] → Adenosine [cytosol] + H+ [cytosol]

5. L-arabinose transport via proton symport
   L-Arabinose [extracellular space] + H+ [extracellular space] ⇌ L-Arabinose [cytosol] + H+ [cytosol]
   Genes: WP_068269683.1

6. Beta Alanine transport in via proton symport
   Beta-Alanine [extracellular space] + H+ [extracellular space] → Beta-Alanine [cytosol] + H+ [cytosol]
   Genes: WP_084435897.1

7. BMNt
   Bimane [cytosol] ⇌ Bimane [extracellular space]

8. Calcium efflux  via ABC system, EC 3.6.3, 3.6.3.8
   ATP [cytosol] + Calcium [cytosol] + H2O [cytosol] → ADP [cytosol] + H+ [cytosol] + Phosphate [cytosol] + Calcium [extracellular space]
   Genes: WP_068279867.1

9. Oligo-cellulose (6) transport via ABC system
   ATP [cytosol] + H2O [cytosol] + Cellulose (n=6 repeating units) [extracellular space] → ADP [cytosol] + H+ [cytosol] + Phosphate [cytosol] + Cellulose (n=6 repeating units) [cytosol]

10. Choline transport via ABC system
   ATP [cytosol] + H2O [cytosol] + Choline [extracellular space] → ADP [cytosol] + Choline [cytosol] + H+ [cytosol] + Phosphate [cytosol]
   Genes: (WP_068270745.1 and WP_068270748.1) or (WP_068271495.1 and WP_068271499.1 and WP_068271501.1 and WP_068271502.1)

11. Choline sulfate transport in via ABC system
   ATP [cytosol] + H2O [cytosol] + Choline sulfate [extracellular space] → ADP [cytosol] + H+ [cytosol] + Phosphate [cytosol] + Choline sulfate [cytosol]

12. Chloride transport via proton antiport (2:1) (periplasm)
   H+ [cytosol] + 2 Chloride [extracellular space] ⇌ 2 Chloride [cytosol] + H+ [extracellular space]

13. Cobalt (Co+2) transport via diffusion (extracellular to cytoplasm)
   Co2+ [cytosol] ⇌ Co2+ [extracellular space]
   Genes: WP_068271509.1

14. L-carnitine transport via ABC system
   ATP [cytosol] + H2O [cytosol] + L-Carnitine [extracellular space] → ADP [cytosol] + L-Carnitine [cytosol] + H+ [cytosol] + Phosphate [cytosol]
   Genes: (WP_068270745.1 and WP_068270748.1) or (WP_068271495.1 and WP_068271499.1 and WP_068271501.1 and WP_068271502.1)

15. Cytidine transport in via proton symport
   Cytidine [extracellular space] + H+ [extracellular space] → Cytidine [cytosol] + H+ [cytosol]

16. Iron (II) transport via ABC system
   ATP [cytosol] + H2O [cytosol] + Fe2+ [extracellular space] → ADP [cytosol] + Fe2+ [cytosol] + H+ [cytosol] + Phosphate [cytosol]
   Genes: WP_068273850.1 or (WP_068279908.1 and WP_068279954.1)

17. Iron (III) transport via ABC system, EC 3.6.3.30
   ATP [cytosol] + H2O [cytosol] + Fe3+ [extracellular space] → ADP [cytosol] + Fe3+ [cytosol] + H+ [cytosol] + Phosphate [cytosol]
   Genes: WP_068279908.1 and WP_068279954.1

18. Ferric iron uptake, plasma membrane
   Fe3+ [extracellular space] → Fe3+ [cytosol]
   Genes: WP_068279989.1 and WP_068279991.1 and WP_068280039.1

19. Folate transport via proton simport
   H+ [extracellular space] + Folate [extracellular space] ⇌ H+ [cytosol] + Folate [cytosol]

20. D-fructose transport via PEP:Pyr PTS
   Phosphoenolpyruvate [cytosol] + D-Fructose [extracellular space] → D-Fructose 1-phosphate [cytosol] + Pyruvate [cytosol]
   Genes: WP_068275922.1

21. Fumarate reversible transport via symport
   Fumarate [extracellular space] + H+ [extracellular space] ⇌ Fumarate [cytosol] + H+ [cytosol]
   Genes: WP_068269362.1

22. D galactose transport in via proton symport
   D-Galactose [extracellular space] + H+ [extracellular space] → D-Galactose [cytosol] + H+ [cytosol]
   Genes: WP_068269683.1 or WP_068269686.1

23. Galactitol transport via PEP:Pyr PTS
   Phosphoenolpyruvate [cytosol] + Galactitol [extracellular space] → Galactitol 1-phosphate [cytosol] + Pyruvate [cytosol]

24. D-galacturonate transport via proton symport, reversible
   D-Galacturonate [extracellular space] + H+ [extracellular space] ⇌ D-Galacturonate [cytosol] + H+ [cytosol]
   Genes: WP_084435873.1

25. D-glucose transport via ABC system, EC 3.6.3.17
   ATP [cytosol] + H2O [cytosol] + D-Glucose [extracellular space] → ADP [cytosol] + D-Glucose [cytosol] + H+ [cytosol] + Phosphate [cytosol]
   Genes: WP_068268735.1 and WP_068268737.1 and WP_068268832.1

26. D-glucuronate transport via proton symport, reversible
   D-Glucuronate [extracellular space] + H+ [extracellular space] ⇌ D-Glucuronate [cytosol] + H+ [cytosol]
   Genes: WP_084435873.1

27. L-glutamine transport via ABC system, EC 3.6.3.21
   ATP [cytosol] + H2O [cytosol] + L-Glutamine [extracellular space] → ADP [cytosol] + L-Glutamine [cytosol] + H+ [cytosol] + Phosphate [cytosol]
   Genes: WP_068275889.1 and WP_068275891.1 and WP_068275897.1 and WP_068278656.1

28. L-glutamate transport via ABC system, EC 3.6.3.21
   ATP [cytosol] + H2O [cytosol] + L-Glutamate [extracellular space] → ADP [cytosol] + L-Glutamate [cytosol] + H+ [cytosol] + Phosphate [cytosol]
   Genes: WP_068273079.1 and WP_068273083.1

29. Glucan transport via ATP transporter
   ATP [cytosol] + H2O [cytosol] + Beta-1,3/1,4-glucan (Barley, n=6, Glc beta1->3,4 Glc) [extracellular space] → ADP [cytosol] + H+ [cytosol] + Phosphate [cytosol] + Beta-1,3/1,4-glucan (Barley, n=6, Glc beta1->3,4 Glc) [cytosol]

30. Glucan transport via ATP transporter
   ATP [cytosol] + H2O [cytosol] + Beta-1,3/1,4-glucan (Barley, n=4, Glc beta1->3,4 Glc) [extracellular space] → ADP [cytosol] + H+ [cytosol] + Phosphate [cytosol] + Beta-1,3/1,4-glucan (Barley, n=4, Glc beta1->3,4 Glc) [cytosol]

31. Glycine betaine transport via ABC system
   ATP [cytosol] + H2O [cytosol] + Glycine betaine [extracellular space] → ADP [cytosol] + Glycine betaine [cytosol] + H+ [cytosol] + Phosphate [cytosol]
   Genes: (WP_068270745.1 and WP_068270748.1) or (WP_068271495.1 and WP_068271499.1 and WP_068271501.1 and WP_068271502.1)

32. Glycine betaine transport via proton symport, reversible
   Glycine betaine [extracellular space] + H+ [extracellular space] ⇌ Glycine betaine [cytosol] + H+ [cytosol]
   Genes: WP_068273064.1

33. Hexadecanoate transport via proton symport
   H+ [periplasm] + Hexadecanoate (n-C16:0) [periplasm] → H+ [cytosol] + Hexadecanoate (n-C16:0) [cytosol]
   Genes: WP_084435893.1

34. Hexanesulfonate transport via ABC system
   ATP [cytosol] + H2O [cytosol] + Hexanesulfonate [extracellular space] → ADP [cytosol] + H+ [cytosol] + Phosphate [cytosol] + Hexanesulfonate [cytosol]

35. L histidine reversible transport via proton symport
   H+ [extracellular space] + L-Histidine [extracellular space] ⇌ H+ [cytosol] + L-Histidine [cytosol]
   Genes: WP_068276727.1

36. L isoleucine reversible transport via proton symport
   H+ [extracellular space] + L-Isoleucine [extracellular space] ⇌ H+ [cytosol] + L-Isoleucine [cytosol]
   Genes: WP_068279258.1 and WP_068279261.1

37. L-leucine transport via ABC system
   ATP [cytosol] + H2O [cytosol] + L-Leucine [extracellular space] → ADP [cytosol] + H+ [cytosol] + L-Leucine [cytosol] + Phosphate [cytosol]
   Genes: WP_068269173.1 and WP_068269176.1 and WP_068269196.1 and WP_084435850.1 and WP_084435853.1

38. L leucine reversible transport via proton symport
   H+ [extracellular space] + L-Leucine [extracellular space] ⇌ H+ [cytosol] + L-Leucine [cytosol]
   Genes: WP_068279258.1 and WP_068279261.1

39. L-leucine transport in via sodium symport
   L-Leucine [periplasm] + Sodium [periplasm] ⇌ L-Leucine [cytosol] + Sodium [cytosol]

40. Laminoribiose transport via ABC-transporter
   ATP [cytosol] + H2O [cytosol] + Laminaribiose [extracellular space] → ADP [cytosol] + H+ [cytosol] + Phosphate [cytosol] + Laminaribiose [cytosol]

41. L malate reversible transport via proton symport
   H+ [extracellular space] + L-Malate [extracellular space] ⇌ H+ [cytosol] + L-Malate [cytosol]
   Genes: WP_068269362.1

42. Maltose transport via ABC system, EC 3.6.3.19
   ATP [cytosol] + H2O [cytosol] + Maltose [extracellular space] → ADP [cytosol] + H+ [cytosol] + Maltose [cytosol] + Phosphate [cytosol]
   Genes: WP_068268735.1 and WP_068268737.1 and WP_068268832.1

43. MALTHPabc
   ATP [cytosol] + H2O [cytosol] + Maltoheptaose [extracellular space] → ADP [cytosol] + H+ [cytosol] + Maltoheptaose [cytosol] + Phosphate [cytosol]
   Genes: WP_068268735.1 and WP_068268737.1 and WP_068268832.1

44. Maltotriose transport via ABC system, EC 3.6.3
   ATP [cytosol] + H2O [cytosol] + Maltotriose [extracellular space] → ADP [cytosol] + H+ [cytosol] + Maltotriose [cytosol] + Phosphate [cytosol]

45. Magnesium transport in/out via permease (no H+)
   Magnesium [extracellular space] → Magnesium [cytosol]
   Genes: WP_068271509.1 or WP_068271515.1 or WP_084436050.1

46. Manganese transport in via proton symport
   H+ [extracellular space] + Mn2+ [extracellular space] → H+ [cytosol] + Mn2+ [cytosol]
   Genes: WP_068269919.1

47. Sodium proton antiporter (H:NA is 2)
   Sodium [cytosol] + 2 H+ [extracellular space] → 2 H+ [cytosol] + Sodium [extracellular space]
   Genes: WP_084436770.1

48. Nickel transport via ABC system, EC 3.6.3.24
   ATP [cytosol] + H2O [cytosol] + Nickel [extracellular space] → ADP [cytosol] + H+ [cytosol] + Nickel [cytosol] + Phosphate [cytosol]
   Genes: WP_068272936.1

49. Nitrate transport in via nitrite antiport
   Nitrite [cytosol] + Nitrate [extracellular space] → Nitrate [cytosol] + Nitrite [extracellular space]
   Genes: WP_068274267.1

50. O-antigen unit (O5) translocase
   H+ [periplasm] + Undecaprenyl diphosphate galactose-rhamnose-mannose-abequose-acetyl [cytosol] → H+ [cytosol] + Undecaprenyl diphosphate galactose-rhamnose-mannose-abequose-acetyl [periplasm]

51. O-antigen unit (O5) translocase
   Undecaprenyl diphosphate galactose-rhamnose-mannose-abequose-acetyl [periplasm] → Undecaprenyl diphosphate galactose-rhamnose-mannose-abequose-acetyl [extracellular space]

52. Pdima translocase
   Phthiocerol dimycocerosate A (Mtb) [cytosol] → Phthiocerol dimycocerosate A (Mtb) [extracellular space]

53. Phosphate transport via ABC system, EC 3.6.3.27
   ATP [cytosol] + H2O [cytosol] + Phosphate [extracellular space] → ADP [cytosol] + H+ [cytosol] + 2 Phosphate [cytosol]
   Genes: WP_068272747.1

54. L-proline transport via ABC system
   ATP [cytosol] + H2O [cytosol] + L-Proline [extracellular space] → ADP [cytosol] + H+ [cytosol] + Phosphate [cytosol] + L-Proline [cytosol]
   Genes: (WP_068270745.1 and WP_068270748.1) or (WP_068271495.1 and WP_068271499.1 and WP_068271501.1 and WP_068271502.1)

55. D-ribose transport via ABC system, EC 3.6.3.17
   ATP [cytosol] + H2O [cytosol] + D-Ribose [extracellular space] → ADP [cytosol] + H+ [cytosol] + Phosphate [cytosol] + D-Ribose [cytosol]
   Genes: WP_068268735.1 and WP_068268737.1 and WP_068268832.1

56. Sulfate transport in via proton symport
   H+ [extracellular space] + Sulfate [extracellular space] → H+ [cytosol] + Sulfate [cytosol]
   Genes: WP_068270210.1

57. Spermidine transport via ABC system, EC 3.6.3.31
   ATP [cytosol] + H2O [cytosol] + Spermidine [extracellular space] → ADP [cytosol] + H+ [cytosol] + Phosphate [cytosol] + Spermidine [cytosol]

58. Sulfur diffusion
   Sulfur [extracellular space] ⇌ Sulfur [cytosol]
   Genes: none (spontaneous)

59. Sulfate transport via ABC system, EC 3.6.3.25
   ATP [cytosol] + H2O [cytosol] + Sulfate [extracellular space] → ADP [cytosol] + H+ [cytosol] + Phosphate [cytosol] + Sulfate [cytosol]
   Genes: WP_068268745.1 or (WP_068273830.1 and WP_068273832.1 and WP_068273833.1 and WP_068274925.1)

60. Thymidine transport in via proton symport
   H+ [extracellular space] + Thymidine [extracellular space] → H+ [cytosol] + Thymidine [cytosol]

61. L threonine reversible transport via proton symport
   H+ [extracellular space] + L-Threonine [extracellular space] ⇌ H+ [cytosol] + L-Threonine [cytosol]
   Genes: WP_084435913.1

62. Trehalose  transport via ABC system
   ATP [cytosol] + H2O [cytosol] + Trehalose [extracellular space] → ADP [cytosol] + H+ [cytosol] + Phosphate [cytosol] + Trehalose [cytosol]
   Genes: WP_068268735.1 and WP_068268737.1 and WP_068268832.1

63. Thiosulfate transport via ABC system, EC 3.6.3.25
   ATP [cytosol] + H2O [cytosol] + Thiosulfate [extracellular space] → ADP [cytosol] + H+ [cytosol] + Phosphate [cytosol] + Thiosulfate [cytosol]
   Genes: WP_068268745.1 or (WP_068273830.1 and WP_068273832.1 and WP_068273833.1 and WP_068274925.1)

64. Uracil transport in via proton symport
   H+ [extracellular space] + Uracil [extracellular space] → H+ [cytosol] + Uracil [cytosol]
   Genes: WP_068275935.1

65. L valine reversible transport via proton symport
   H+ [extracellular space] + L-Valine [extracellular space] ⇌ H+ [cytosol] + L-Valine [cytosol]
   Genes: WP_068279258.1 and WP_068279261.1

66. Xylotriose ABC transport
   ATP [cytosol] + H2O [cytosol] + Xylotriose [extracellular space] → ADP [cytosol] + H+ [cytosol] + Phosphate [cytosol] + Xylotriose [cytosol]

67. D-xylose transport via ABC system
   ATP [cytosol] + H2O [cytosol] + D-Xylose [extracellular space] → ADP [cytosol] + H+ [cytosol] + Phosphate [cytosol] + D-Xylose [cytosol]
   Genes: WP_068268735.1 and WP_068268737.1 and WP_068268832.1

68. Xylobiose ABC transport
   ATP [cytosol] + H2O [cytosol] + Xylobiose [extracellular space] → ADP [cytosol] + H+ [cytosol] + Phosphate [cytosol] + Xylobiose [cytosol]

69. D-xylose transport in via proton symport
   H+ [extracellular space] + D-Xylose [extracellular space] → H+ [cytosol] + D-Xylose [cytosol]
   Genes: WP_068269683.1

70. Citrate transport in via Zn complex
   Citrate [extracellular space] + H+ [extracellular space] + Zinc [extracellular space] → Citrate [cytosol] + H+ [cytosol] + Zinc [cytosol]

71. Zinc transport out via antiport
   Zinc [cytosol] + H+ [extracellular space] + Potassium [extracellular space] → H+ [cytosol] + Potassium [cytosol] + Zinc [extracellular space]
   Genes: WP_068274194.1

72. NAKtr
   Potassium [cytosol] + Sodium [extracellular space] → Sodium [cytosol] + Potassium [extracellular space]
   Genes: WP_068277230.1

73. Potassium transport via uniport (facilitated diffusion)
   Potassium [extracellular space] → Potassium [cytosol]
   Genes: WP_068269199.1

74. Copper transport via ABC system, EC 3.6.3.4
   ATP [cytosol] + H2O [cytosol] + Cu2+ [extracellular space] → ADP [cytosol] + Cu2+ [cytosol] + H+ [cytosol] + Phosphate [cytosol]
   Genes: WP_068273663.1

75. Copper export via ATPase, EC 3.6.3.4
   ATP [cytosol] + Cu2+ [cytosol] + H2O [cytosol] → ADP [cytosol] + H+ [cytosol] + Phosphate [cytosol] + Cu2+ [extracellular space]
   Genes: WP_068270229.1 or WP_068273663.1

Genes: WP_068269683.1, WP_084435897.1, WP_068279867.1, WP_068270745.1, WP_068270748.1, WP_068271495.1, WP_068271499.1, WP_068271501.1, WP_068271502.1, WP_068271509.1, WP_068273663.1, WP_068270229.1, WP_068273850.1, WP_068279908.1, WP_068279954.1, WP_068279989.1, WP_068279991.1, WP_068280039.1, WP_068275922.1, WP_068269362.1, WP_068269686.1, WP_084435873.1, WP_068268735.1, WP_068268737.1, WP_068268832.1, WP_068275889.1, WP_068275891.1, WP_068275897.1, WP_068278656.1, WP_068273079.1, WP_068273083.1, WP_068273064.1, WP_084435893.1, WP_068276727.1, WP_068279258.1, WP_068279261.1, WP_068269199.1, WP_068269173.1, WP_068269176.1, WP_068269196.1, WP_084435850.1, WP_084435853.1, WP_068271515.1, WP_084436050.1, WP_068269919.1, WP_068277230.1, WP_084436770.1, WP_068272936.1, WP_068274267.1, WP_068272747.1, WP_068270210.1, WP_068268745.1, WP_068273830.1, WP_068273832.1, WP_068273833.1, WP_068274925.1, WP_084435913.1, WP_068275935.1, WP_068274194.1